Glycolate biosynthesis in Litorivivens lipolytica

Class: Organic acid metabolism. Proteins placed by automatic annotation (unreviewed entries).

Sub-pathway: glycolate from 2-phosphoglycolate
Step 1 of 1: phosphoglycolate phosphatase (EC 3.1.3.18). Genes: FHR99_002402 (A0A7W4Z7Q0)
  2-phosphoglycolate + H2O = glycolate + phosphate [RHEA:14369]
